Organism: Solanum lycopersicum
Source: MapMan bin assignment (MapMan store resource 539)

Channel-forming component Tim23 (3):
- LOC101258443 (mitochondrial import inner membrane translocase subunit TIM23-2)
- LOC101261307 (mitochondrial import inner membrane translocase subunit TIM23-1)
- Solyc10g024350

Channel-forming component Tim17 (2):
- LOC101251102 (mitochondrial import inner membrane translocase subunit TIM17-2)
- LOC101258028 (mitochondrial import inner membrane translocase subunit TIM17-2)

Regulatory channel opening component Tim50 (1):
LOC101255437

Regulatory sorting component Tim21 (1):
- LOC101248805 (probable mitochondrial import inner membrane translocase subunit TIM21)

Dual-localized regulatory component PRAT3/B14.7 (1):
LOC101251044

Accessory PAM module (10):
LOC101246149, LOC101244620, LOC101248566, Solyc08g069210, LOC101252892, LOC101255026, LOC101254748, LOC101259654, LOC101251332, LOC101267273

MapMan bin: Protein translocation > mitochondrion > inner mitochondrion membrane TIM translocation system
Identifier: 23.2.2
Parent bin: Protein translocation > mitochondrion
Child terms with annotated genes: Protein translocation > mitochondrion > inner mitochondrion membrane TIM translocation system > channel-forming component Tim23 (3); Protein translocation > mitochondrion > inner mitochondrion membrane TIM translocation system > channel-forming component Tim17 (2); Protein translocation > mitochondrion > inner mitochondrion membrane TIM translocation system > regulatory channel opening component Tim50 (1); Protein translocation > mitochondrion > inner mitochondrion membrane TIM translocation system > regulatory pre-protein sorting component Tim21 (1); Protein translocation > mitochondrion > inner mitochondrion membrane TIM translocation system > dual-localized regulatory component PRAT3/B14.7 (1); Protein translocation > mitochondrion > inner mitochondrion membrane TIM translocation system > accessory PAM module (10)
